Glycine biosynthesis in Acetomicrobium mobile DSM 13181

Class: Amino-acid biosynthesis. Proteins placed by automatic annotation (unreviewed entries).

Sub-pathway: glycine from L-serine
Step 1 of 1: glycine hydroxymethyltransferase (EC 2.1.2.1). Genes: glyA (Anamo_1366, I4BXG8)
  (6R)-5,10-methylene-5,6,7,8-tetrahydrofolate + glycine + H2O = (6S)-5,6,7,8-tetrahydrofolate + L-serine [RHEA:15481]
